# Phenazine biosynthesis - Streptomyces scabiei
KEGG pathway scb00405
Organism: Streptomyces scabiei (Prokaryotes > Bacteria > Actinomycetota > Streptomyces)
The steps and any description are KEGG's general ones. This genome's genes are matched to them by orthology.
Class: Metabolism > Biosynthesis of other secondary metabolites

Reactions:
* Chorismate => 2-Amino-2-deoxyisochorismate. 2-Amino-2-deoxyisochorismate + L-Glutamate <=> Chorismate + L-Glutamine (R08956, EC 2.6.1.86). Catalysed by 2-amino-4-deoxychorismate synthase: trpE (SCAB_67631), SCAB_12051.
* 2-Amino-2-deoxyisochorismate => (5S,6S)-6-Amino-5-hydroxycyclohexa-1,3-diene-1-carboxylate. 2-Amino-2-deoxyisochorismate + H2O <=> (5S,6S)-6-Amino-5-hydroxycyclohexa-1,3-diene-1-carboxylate + Pyruvate (R11463, EC 3.3.2.15). Catalysed by trans-2,3-dihydro-3-hydroxyanthranilic acid synthase: SCAB_12041.
* Chorismate => Anthranilate. Chorismate + L-Glutamine <=> Anthranilate + Pyruvate + L-Glutamate (R00986, EC 4.1.3.27). Catalysed by anthranilate synthase component I: trpE3 (SCAB_68451).

Compounds on the reference map, across all species:
Anthranilate; Chorismate; Pyocyanine; Octanoyl-CoA; Anthraniloyl-CoA; 2-Heptyl-3-hydroxy-quinolone; Phenazine-1,6-dicarboxylic acid; 2-Amino-2-deoxyisochorismate; (5S,6S)-6-Amino-5-hydroxycyclohexa-1,3-diene-1-carboxylate; (1R,6S)-6-Amino-5-oxocyclohex-2-ene-1-carboxylate; 2-Heptyl-4(1H)-quinolone; 5,10-Dihydrophenazine-1-carboxylate; 9-(Dimethylallyl)-5,10-dihydrophenazine-1-carboxylate; 5-Methylphenazine-1-carboxylate; (1R,6R)-1,4,5,5a,6,9-Hexahydrophenazine-1,6-dicarboxylate; (1R,10aS)-1,4,10,10a-Tetrahydrophenazine-1,6-dicarboxylate; (5aS)-5,5a-Dihydrophenazine-1,6-dicarboxylate; (1R,10aS)-1,4,10,10a-Tetrahydrophenazine-1-carboxylate; (10aS)-10,10a-Dihydrophenazine-1-carboxylate; (1R)-1,4,5,10-Tetrahydrophenazine-1-carboxylate; Phenazine-1-carboxylate; (2-Aminobenzoyl)acetyl-CoA; (2-Aminobenzoyl)acetate; (1R,5aS,6R)-4a-Hydroxy-1,4,4a,5,5a,6,9,10a-octahydrophenazine-1,6-dicarboxylate; 5,10-Dihydrophenazine-1,6-dicarboxylate; 5,10-Dihydrophenazine; Phenazine; 1-Hydroxyphenazine; S-Anthraniloyl-L-cysteinyl-protein; S-Octanoyl-L-cysteinyl-protein; 1-(2-Aminophenyl)decane-1,3-dione

Related pathways:
* Phenylalanine, tyrosine and tryptophan biosynthesis
